alpha-Linolenic acid metabolism - Staphylococcus carnosus subsp. carnosus
KEGG pathway sca00592
Organism: Staphylococcus carnosus subsp. carnosus (Prokaryotes > Bacteria > Bacilli > Staphylococcus)
Projected from a reference pathway through KEGG orthologs, so not all of it need apply to this organism.
Class: Metabolism > Lipid metabolism

Reactions:
* 3-Oxo-OPC8-CoA => OPC6-CoA. OPC6-CoA + Acetyl-CoA <=> CoA + 3-Oxo-OPC8-CoA (R07891, EC 2.3.1.16). Catalysed by acetyl-CoA acyltransferase: fadA (SCA_2410).
* 3-Oxo-OPC6-CoA => OPC4-CoA. OPC4-CoA + Acetyl-CoA <=> CoA + 3-Oxo-OPC6-CoA (R07895, EC 2.3.1.16). Catalysed by acetyl-CoA acyltransferase: fadA.
* 3-Oxo-OPC4-CoA => (+)-7-Isojasmonic acid CoA. (+)-7-Isojasmonic acid CoA + Acetyl-CoA <=> CoA + 3-Oxo-OPC4-CoA (R07899, EC 2.3.1.16). Catalysed by acetyl-CoA acyltransferase: fadA.
